Pathway: Propanoate metabolism - Monosiga brevicollis
KEGG pathway mbr00640
Organism: Monosiga brevicollis (Eukaryotes > Protists > other Opisthokonta > Choanoflagellates)
Projected from a reference pathway through KEGG orthologs, so not all of it need apply to this organism.
Class: Metabolism > Carbohydrate metabolism

Propanoyl-CoA metabolism, propanoyl-CoA => succinyl-CoA (module M00741, complete in this genome):
Step 1: Propanoyl-CoA => (S)-Methylmalonyl-CoA. ATP + Propanoyl-CoA + HCO3- <=> ADP + Orthophosphate + (S)-Methylmalonyl-CoA (R01859, EC 6.4.1.3). Catalysed by propionyl-CoA carboxylase alpha subunit: MONBRDRAFT_17922; propionyl-CoA carboxylase beta subunit: MONBRDRAFT_37408.
Step 2: (S)-Methylmalonyl-CoA <=> (R)-Methylmalonyl-CoA. (R)-Methylmalonyl-CoA <=> (S)-Methylmalonyl-CoA (R02765, EC 5.1.99.1). Catalysed by methylmalonyl-CoA/ethylmalonyl-CoA epimerase: MONBRDRAFT_14532.
Step 3: (R)-Methylmalonyl-CoA <=> Succinyl-CoA (R00833, EC 5.4.99.2). Catalysed by methylmalonyl-CoA mutase: MONBRDRAFT_34490.

Malonate semialdehyde pathway, propanoyl-CoA => acetyl-CoA (module M00013, partly present):
Step 1: Propanoyl-CoA <=> Propenoyl-CoA. Electron-transferring flavoprotein + Propanoyl-CoA <=> Reduced electron-transferring flavoprotein + Propenoyl-CoA (R04432, EC 1.3.8.1). Catalysed by butyryl-CoA dehydrogenase: MONBRDRAFT_34864. Alternatively: Propanoyl-CoA + Oxygen <=> Propenoyl-CoA + Hydrogen peroxide (R12356, EC 1.3.3.6). Catalysed by acyl-CoA oxidase: MONBRDRAFT_29702.
Step 2: Propenoyl-CoA <=> 3-Hydroxypropionyl-CoA. 3-Hydroxypropionyl-CoA <=> Propenoyl-CoA + H2O (R03045, EC 4.2.1.17). Catalysed by enoyl-CoA hydratase: MONBRDRAFT_18132; enoyl-CoA hydratase / long-chain 3-hydroxyacyl-CoA dehydrogenase: MONBRDRAFT_10361.
Step 3: 3-Hydroxypropionyl-CoA => 3-Hydroxypropanoate. 3-Hydroxypropanoate + CoA <=> 3-Hydroxypropionyl-CoA + H2O (R03158, EC 3.1.2.4). Catalysed by 3-hydroxyisobutyryl-CoA hydrolase: MONBRDRAFT_33402.
Step 4: 3-Hydroxypropanoate <=> 3-Oxopropanoate. Reaction R01608. No gene is listed for this step.
Step 5: 3-Oxopropanoate => Acetyl-CoA. 3-Oxopropanoate + CoA + NAD+ <=> Acetyl-CoA + CO2 + NADH + H+ (R00705, EC 1.2.1.18, 1.2.1.27). Catalysed by malonate-semialdehyde dehydrogenase (acetylating) / methylmalonate-semialdehyde dehydrogenase: MONBRDRAFT_37029. Alternatively: 3-Oxopropanoate + CoA + NADP+ <=> Acetyl-CoA + CO2 + NADPH + H+ (R00706, EC 1.2.1.18). Catalysed by malonate-semialdehyde dehydrogenase (acetylating) / methylmalonate-semialdehyde dehydrogenase: MONBRDRAFT_37029.

Further reactions:
  (2S,3R)-3-Hydroxybutane-1,2,3-tricarboxylate <=> Succinate. (2S,3R)-3-Hydroxybutane-1,2,3-tricarboxylate <=> Pyruvate + Succinate (R00409, EC 4.1.3.30). Catalysed by methylisocitrate lyase: MONBRDRAFT_25184.
  Propanoyl-CoA <=> Propionyladenylate. Propionyladenylate + CoA <=> AMP + Propanoyl-CoA (R00926, EC 6.2.1.1). Catalysed by acetyl-CoA synthetase: MONBRDRAFT_20111, MONBRDRAFT_13263.
  Propionyladenylate <=> Propanoate. ATP + Propanoate <=> Diphosphate + Propionyladenylate (R01354, EC 6.2.1.1). Catalysed by acetyl-CoA synthetase: MONBRDRAFT_20111, MONBRDRAFT_13263.
  Thiamin diphosphate + 2-Oxobutanoate => 2-(alpha-Hydroxypropyl)thiamine diphosphate. 2-Oxobutanoate + Thiamin diphosphate <=> 2-(alpha-Hydroxypropyl)thiamine diphosphate + CO2 (R10996, EC 1.2.4.4). Catalysed by 2-oxoisovalerate dehydrogenase E1 component subunit alpha: MONBRDRAFT_38974; 2-oxoisovalerate dehydrogenase E1 component subunit beta: MONBRDRAFT_22737.
  2-(alpha-Hydroxypropyl)thiamine diphosphate + Enzyme N6-(lipoyl)lysine <=> Enzyme N6-(S-propyldihydrolipoyl)lysine + Thiamin diphosphate (R10997, EC 1.2.4.4). Catalysed by 2-oxoisovalerate dehydrogenase E1 component subunit alpha: MONBRDRAFT_38974; 2-oxoisovalerate dehydrogenase E1 component subunit beta: MONBRDRAFT_22737.
  Enzyme N6-(S-propyldihydrolipoyl)lysine => Enzyme N6-(dihydrolipoyl)lysine + Propanoyl-CoA. Propanoyl-CoA + Enzyme N6-(dihydrolipoyl)lysine <=> CoA + Enzyme N6-(S-propyldihydrolipoyl)lysine (R10998, EC 2.3.1.168). Catalysed by 2-oxoisovalerate dehydrogenase E2 component (dihydrolipoyl transacylase): MONBRDRAFT_12373.
  Enzyme N6-(dihydrolipoyl)lysine => Enzyme N6-(lipoyl)lysine. Enzyme N6-(dihydrolipoyl)lysine + NAD+ <=> Enzyme N6-(lipoyl)lysine + NADH + H+ (R07618, EC 1.8.1.4). Catalysed by dihydrolipoyl dehydrogenase: MONBRDRAFT_38992.
  Acetyl-CoA => Malonyl-CoA. ATP + Acetyl-CoA + HCO3- <=> ADP + Orthophosphate + Malonyl-CoA (R00742, EC 6.4.1.2). Catalysed by acetyl-CoA carboxylase / biotin carboxylase 1: MONBRDRAFT_10823.
  (S)-Methylmalonyl-CoA => Propanoyl-CoA. (S)-Methylmalonyl-CoA <=> Propanoyl-CoA + CO2 (R00923, EC 4.1.1.-). Catalysed by ethylmalonyl-CoA/methylmalonyl-CoA decarboxylase: MONBRDRAFT_10298.
  (S)-Methylmalonate semialdehyde => Propanoyl-CoA. (S)-Methylmalonate semialdehyde + CoA + NAD+ <=> Propanoyl-CoA + CO2 + NADH + H+ (R00935, EC 1.2.1.27). Catalysed by malonate-semialdehyde dehydrogenase (acetylating) / methylmalonate-semialdehyde dehydrogenase: MONBRDRAFT_37029.
  Succinate <=> Succinyl-CoA. GTP + Succinate + CoA <=> GDP + Orthophosphate + Succinyl-CoA (R00432, EC 6.2.1.4). Catalysed by succinyl-CoA synthetase alpha subunit: MONBRDRAFT_16401; succinyl-CoA synthetase beta subunit: MONBRDRAFT_21309, MONBRDRAFT_20070.
  2-Hydroxybutanoic acid <=> 2-Oxobutanoate. 2-Hydroxybutanoic acid + NAD+ <=> 2-Oxobutanoate + NADH + H+ (R01000, EC 1.1.1.27). Catalysed by L-lactate dehydrogenase: MONBRDRAFT_32392.

Modules complete in this genome:
  Propanoyl-CoA metabolism, propanoyl-CoA => succinyl-CoA (M00741)
